Organism: Escherichia coli APEC O1. Proteins placed by automatic annotation (unreviewed entries).

Sub-pathway: L-glutamate from L-proline
Step 2 of 2: L-glutamate gamma-semialdehyde dehydrogenase (EC 1.2.1.88); proline dehydrogenase (EC 1.5.5.2). Genes: putA (APECO1_105, A0A0H2YXR4)
  L-glutamate 5-semialdehyde + NAD(+) + H2O = L-glutamate + NADH + 2 H(+) [RHEA:30235]
  L-proline + a quinone = (S)-1-pyrroline-5-carboxylate + a quinol + H(+) [RHEA:23784]

Pathway: L-proline degradation into L-glutamate (amino-acid degradation) in Escherichia coli APEC O1.
